A KEGG organism pathway
Organism: Achromobacter aegrifaciens (Prokaryotes > Bacteria > Betaproteobacteria > Achromobacter)
Derived from the reference map by orthology, which does not show that the pathway is active here.

## Reactions
  Urea => Urea-1-carboxylate. ATP + Urea + HCO3- <=> ADP + Orthophosphate + Urea-1-carboxylate (R00774, EC 6.3.4.6). Catalysed by urea/guanidine carboxylase: uca (RA224_06500).
  Urea-1-carboxylate => CO2. Urea-1-carboxylate + H2O <=> 2 CO2 + 2 Ammonia (R00005, EC 3.5.1.54). Catalysed by allophanate hydrolase: atzF (RA224_06495).
  1-Carboxybiuret => Urea-1,3-dicarboxylate. 1-Carboxybiuret + H2O <=> Urea-1,3-dicarboxylate + Ammonia (R12333, EC 3.5.1.131). Catalysed by 1-carboxybiuret hydrolase: RA224_10190.
  ATP + Guanidine + HCO3- <=> ADP + Orthophosphate + Carboxyguanidine (R13626, EC 6.3.4.26). Catalysed by urea/guanidine carboxylase: uca.

This pathway is Atrazine degradation - Achromobacter aegrifaciens.
KEGG pathway aaeg00791
Class: Metabolism > Xenobiotics biodegradation and metabolism
